Alpha-ribazole biosynthesis in Streptomyces regalis

Class: Nucleoside biosynthesis. Proteins placed by automatic annotation (unreviewed entries).

Sub-pathway: alpha-ribazole from 5,6-dimethylbenzimidazole
Step 1 of 2: nicotinate-nucleotide--dimethylbenzimidazole phosphoribosyltransferase (EC 2.4.2.21). Genes: ADL12_16230 (A0A0X3V2V7), cobT (ADL12_15585, A0A0X3V316)
  5,6-dimethylbenzimidazole + nicotinate beta-D-ribonucleotide = alpha-ribazole 5'-phosphate + nicotinate + H(+) [RHEA:11196]
